Organism: Runella slithyformis DSM 19594, genome GCF_000218895.1 (Bacteroidota); 4 of 8 orthologous groups of one pathway present.

- UbiE, Ubiquinone/menaquinone biosynthesis C-methylase UbiE/MenG (COG2226): RUNSL_RS00885 (WP_013925957.1, 218 aa), RUNSL_RS00900 (WP_013925960.1, 241 aa), RUNSL_RS03765 (WP_013926517.1, 250 aa), RUNSL_RS05005 (WP_041340202.1, 251 aa), RUNSL_RS07440 (WP_013927255.1, 346 aa), RUNSL_RS07500 (WP_013927267.1, 293 aa), RUNSL_RS08485 (WP_013927460.1, 240 aa), RUNSL_RS08565 (WP_013927475.1, 255 aa), RUNSL_RS09685 (WP_013927691.1, 204 aa), RUNSL_RS15940 (WP_013928930.1, 232 aa), RUNSL_RS18170 (WP_013929367.1, 255 aa), RUNSL_RS26345 (WP_013930935.1, 244 aa), RUNSL_RS26565 (WP_013930976.1, 214 aa), RUNSL_RS27275 (WP_013931113.1, 244 aa), RUNSL_RS28350 (WP_013931255.1, 215 aa), RUNSL_RS28950 (WP_013931308.1, 205 aa)
- CypX, Cytochrome P450 (COG2124; EC 1.14.14.46): RUNSL_RS02250 (WP_013926219.1, 411 aa), RUNSL_RS03580 (WP_013926481.1, 463 aa)
- BioF, 7-keto-8-aminopelargonate synthetase (COG0156; EC 2.3.1.47): RUNSL_RS04395 (WP_013926641.1, 401 aa), RUNSL_RS04835 (WP_041342288.1, 372 aa), RUNSL_RS08545 (WP_013927471.1, 422 aa), RUNSL_RS24980 (WP_013930685.1, 401 aa)
- BirA2, Biotin-protein ligase (COG0340; EC 6.3.4.15): RUNSL_RS15455 (WP_013928837.1, 252 aa)
Not found in this genome: BioW (COG1424), BioA (COG0161), BioD (COG0132), BioB (COG0502)

Pathway or system: Biotin biosynthesis.
